Organism: Malus domestica
Source: MapMan bin assignment (PLAZA 5.0)

Genes assigned to this bin (2):
- MD02G1045500
- MD15G1183900

MapMan bin: Protein homeostasis > proteolysis > serine-type peptidase activities > S8-class protease (subtilisin) families > protease (SBT6.1)
Identifier: 19.4.2.1.6
Parent bin: Protein homeostasis > proteolysis > serine-type peptidase activities > S8-class protease (subtilisin) families
